Organism: Sulfidibacter corallicola. Proteins placed by automatic annotation (unreviewed entries).

Sub-pathway: S-methyl-5-thio-alpha-D-ribose 1-phosphate from S-methyl-5'-thioadenosine (phosphorylase route)
Step 1 of 1: S-methyl-5'-thioadenosine phosphorylase (EC 2.4.2.28). Genes: mtnP (J3U87_16265, A0A8A4TXQ5)
  S-methyl-5'-thioadenosine + phosphate = 5-(methylsulfanyl)-alpha-D-ribose 1-phosphate + adenine [RHEA:11852]

Sub-pathway: L-methionine from S-methyl-5-thio-alpha-D-ribose 1-phosphate
Step 1 of 6: S-methyl-5-thioribose-1-phosphate isomerase (EC 5.3.1.23). Genes: mtnA (J3U87_12095, A0A8A4TUJ9)
  5-(methylsulfanyl)-alpha-D-ribose 1-phosphate = 5-(methylsulfanyl)-D-ribulose 1-phosphate [RHEA:19989]
Step 2 of 6: methylthioribulose 1-phosphate dehydratase (EC 4.2.1.109). Genes: mtnB (J3U87_01815, A0A8A4TNQ1)
  5-(methylsulfanyl)-D-ribulose 1-phosphate = 5-methylsulfanyl-2,3-dioxopentyl phosphate + H2O [RHEA:15549]
Step 3 of 6: acireductone synthase (EC 3.1.3.77); acireductone dioxygenase (Fe(2+)-requiring) (EC 1.13.11.54); acireductone dioxygenase (Ni(2+)-requiring) (EC 1.13.11.53). Genes: mtnC (J3U87_01810, A0A8A4TMG7)
  5-methylsulfanyl-2,3-dioxopentyl phosphate + H2O = 1,2-dihydroxy-5-(methylsulfanyl)pent-1-en-3-one + phosphate [RHEA:21700]
  1,2-dihydroxy-5-(methylsulfanyl)pent-1-en-3-one + O2 = 4-methylsulfanyl-2-oxobutanoate + formate + 2 H(+) [RHEA:24504]
  1,2-dihydroxy-5-(methylsulfanyl)pent-1-en-3-one + O2 = 3-(methylsulfanyl)propanoate + CO + formate + 2 H(+) [RHEA:14161]

Pathway: L-methionine biosynthesis via salvage pathway (amino-acid biosynthesis) in Sulfidibacter corallicola.
